MapMan bin: Carbohydrate metabolism > sucrose metabolism > biosynthesis > sucrose-phosphate synthase
Species: Aegilops tauschii
Database: MapMan bin assignment (PLAZA 5.0)
Identifier: 3.1.2.7
Parent bin: Carbohydrate metabolism > sucrose metabolism > biosynthesis

Genes assigned to this bin (5):
- AET4Gv20188200
- AET6Gv20372200
- AET7Gv21266800
- AET3Gv20947500
- AET3Gv20028500
